A KEGG organism pathway
Organism: Plutella xylostella (diamondback moth) (Eukaryotes > Animals > Insects > Lepidoptera)
The steps and any description are KEGG's general ones. This genome's genes are matched to them by orthology.

[Reactions]
* 2-Oxo-3-hydroxy-4-phosphobutanoate <=> O-Phospho-4-hydroxy-L-threonine. O-Phospho-4-hydroxy-L-threonine + 2-Oxoglutarate <=> 2-Oxo-3-hydroxy-4-phosphobutanoate + L-Glutamate (R05085, EC 2.6.1.52). Catalysed by phosphoserine aminotransferase: Psat1 (105382286).
* Pyridoxine phosphate => Pyridoxal phosphate. Pyridoxine phosphate + Oxygen <=> Hydrogen peroxide + Pyridoxal phosphate (R00278, EC 1.4.3.5). Catalysed by pyridoxamine 5'-phosphate oxidase: Pnpo (105393373).
* Pyridoxal => Pyridoxal phosphate. ATP + Pyridoxal <=> ADP + Pyridoxal phosphate (R00174, EC 2.7.1.35). Catalysed by pyridoxine kinase: Pdxk (105392058).
* Pyridoxine <=> Pyridoxal. Pyridoxine + Oxygen <=> Pyridoxal + Hydrogen peroxide (R01711, EC 1.4.3.5). Catalysed by pyridoxamine 5'-phosphate oxidase: Pnpo.
* Pyridoxine => Pyridoxine phosphate. ATP + Pyridoxine <=> ADP + Pyridoxine phosphate (R01909, EC 2.7.1.35). Catalysed by pyridoxine kinase: Pdxk.
* Pyridoxamine phosphate => Pyridoxal phosphate. Pyridoxamine phosphate + H2O + Oxygen <=> Pyridoxal phosphate + Ammonia + Hydrogen peroxide (R00277, EC 1.4.3.5). Catalysed by pyridoxamine 5'-phosphate oxidase: Pnpo.
* Pyridoxamine <=> Pyridoxal. Pyridoxamine + H2O + Oxygen <=> Pyridoxal + Ammonia + Hydrogen peroxide (R01710, EC 1.4.3.5). Catalysed by pyridoxamine 5'-phosphate oxidase: Pnpo.
* Pyridoxamine => Pyridoxamine phosphate. ATP + Pyridoxamine <=> ADP + Pyridoxamine phosphate (R02493, EC 2.7.1.35). Catalysed by pyridoxine kinase: Pdxk.

The pathway described above: Vitamin B6 metabolism - Plutella xylostella (diamondback moth)
KEGG pathway pxy00750
Class: Metabolism > Metabolism of cofactors and vitamins
